Caption: (a) Computational investigation into the full sp2 C–H activation pathway with associated transition states (TS1, TS2 & TS3) in lowest energy spin state. (b) Intrinsic bond orbital analysis of the associated σ-bond metathesis sp2 C–H activation step, 1 (stationary point from backward IRC of TS1), 2 (TS1), and 3 (stationary point from forward IRC of TS1). Multiplicities are in superscripts
Paper: Iron tris-mesityl: a homoleptic iron(ii) ferrate species for directed C–H activation. Aleksa Radović, et al. Chem Sci. 2026 Feb 3;17(14). PMC12896185, F6
Pathway figure: Iron tris-mesityl: a homoleptic iron(ii) ferrate species for directed C–H activation
